One subsystem of EMBL GEMs Chitinilyticum aquatile DSM 21506, a genome-scale metabolic model of Chitinilyticum aquatile DSM 21506: 101 reactions and 37 genes.
The model file names no subsystems; reactions are grouped by the subsystem or pathway that their identifiers have in BiGG, VMH, KEGG or MetaCyc, so a group may be only a fragment of its pathway.

1. 3-oxoacyl-[acyl-carrier-protein] reductase (n-C4:0), EC 1.1.1.100
   Acetoacetyl-ACP + H+ + NADPH <-> (3R)-3-Hydroxyacyl-[acyl-carrier protein] + NADP+  (cytosol)
   Genes: WP_028452127.1 or WP_051279248.1

2. 3-hydroxyacyl-[acyl-carrier-protein] dehydratase (n-C4:0), EC 4.2.1.58
   (3R)-3-Hydroxyacyl-[acyl-carrier protein] -> But-2-enoyl-[acyl-carrier protein] + H2O  (cytosol)
   Genes: WP_028451197.1

3. Enoyl-[acyl-carrier-protein] reductase (NADH) (n-C4:0), EC 2.3.1.-
   But-2-enoyl-[acyl-carrier protein] + H+ + NADH -> Butyryl-ACP (n-C4:0ACP) + NAD+  (cytosol)
   Genes: WP_028452887.1 or WP_028453425.1

4. 3-oxoacyl-[acyl-carrier-protein] synthase (n-C6:0), EC 2.3.1.86
   Butyryl-ACP (n-C4:0ACP) + H+ + Malonyl-[acyl-carrier protein] -> 3-Oxohexanoyl-[acyl-carrier protein] + Acyl carrier protein + CO2  (cytosol)
   Genes: WP_028452125.1

5. 3-oxoacyl-[acyl-carrier-protein] reductase (n-C6:0), EC 2.3.1.86
   3-Oxohexanoyl-[acyl-carrier protein] + H+ + NADPH <-> (R)-3-Hydroxyhexanoyl-[acyl-carrier protein] + NADP+  (cytosol)
   Genes: WP_028452127.1 or WP_051279248.1

6. 3-hydroxyacyl-[acyl-carrier-protein] dehydratase (n-C6:0), EC 4.2.1.59
   (R)-3-Hydroxyhexanoyl-[acyl-carrier protein] -> H2O + Trans-Hex-2-enoyl-[acyl-carrier protein]  (cytosol)
   Genes: WP_028451197.1

7. Enoyl-[acyl-carrier-protein] reductase (NADH) (n-C6:0), EC 2.3.1.-
   H+ + NADH + Trans-Hex-2-enoyl-[acyl-carrier protein] -> Hexanoyl-ACP (n-C6:0ACP) + NAD+  (cytosol)
   Genes: WP_028452887.1 or WP_028453425.1

8. 3-oxoacyl-[acyl-carrier-protein] synthase (n-C8:0), EC 2.3.1.86
   H+ + Hexanoyl-ACP (n-C6:0ACP) + Malonyl-[acyl-carrier protein] -> 3-Oxooctanoyl-[acyl-carrier protein] + Acyl carrier protein + CO2  (cytosol)
   Genes: WP_028452125.1

9. 3-oxoacyl-[acyl-carrier-protein] reductase (n-C8:0), EC 2.3.1.86
   3-Oxooctanoyl-[acyl-carrier protein] + H+ + NADPH <-> (R)-3-Hydroxyoctanoyl-[acyl-carrier protein] + NADP+  (cytosol)
   Genes: WP_028452127.1 or WP_051279248.1

10. 3-hydroxyacyl-[acyl-carrier-protein] dehydratase (n-C8:0), EC 4.2.1.59
   (R)-3-Hydroxyoctanoyl-[acyl-carrier protein] -> H2O + Trans-Oct-2-enoyl-[acyl-carrier protein]  (cytosol)
   Genes: WP_028451197.1

11. Enoyl-[acyl-carrier-protein] reductase (NADH) (n-C8:0), EC 2.3.1.-
   H+ + NADH + Trans-Oct-2-enoyl-[acyl-carrier protein] -> NAD+ + Octanoyl-ACP (n-C8:0ACP)  (cytosol)
   Genes: WP_028452887.1 or WP_028453425.1

12. 3-oxoacyl-[acyl-carrier-protein] synthase (n-C10:0), EC 2.3.1.86
   H+ + Malonyl-[acyl-carrier protein] + Octanoyl-ACP (n-C8:0ACP) -> 3-Oxodecanoyl-[acyl-carrier protein] + Acyl carrier protein + CO2  (cytosol)
   Genes: WP_028452125.1

13. 3-oxoacyl-[acyl-carrier-protein] reductase (n-C10:0), EC 2.3.1.86
   3-Oxodecanoyl-[acyl-carrier protein] + H+ + NADPH <-> (R)-3-Hydroxydecanoyl-[acyl-carrier protein] + NADP+  (cytosol)
   Genes: WP_028452127.1 or WP_051279248.1

14. 3-hydroxyacyl-[acyl-carrier-protein] dehydratase (n-C10:0), EC 4.2.1.59
   (R)-3-Hydroxydecanoyl-[acyl-carrier protein] -> H2O + Trans-Dec-2-enoyl-[acyl-carrier protein]  (cytosol)
   Genes: WP_028451197.1

15. Enoyl-[acyl-carrier-protein] reductase (NADH) (n-C10:0), EC 2.3.1.-
   H+ + NADH + Trans-Dec-2-enoyl-[acyl-carrier protein] -> Decanoyl-ACP (n-C10:0ACP) + NAD+  (cytosol)
   Genes: WP_028452887.1 or WP_028453425.1

16. 3-oxoacyl-[acyl-carrier-protein] synthase (n-C12:0), EC 2.3.1.86
   Decanoyl-ACP (n-C10:0ACP) + H+ + Malonyl-[acyl-carrier protein] -> 3-Oxododecanoyl-[acyl-carrier protein] + Acyl carrier protein + CO2  (cytosol)
   Genes: WP_028452125.1

17. 3-oxoacyl-[acyl-carrier-protein] reductase (n-C12:0), EC 2.3.1.86
   3-Oxododecanoyl-[acyl-carrier protein] + H+ + NADPH <-> (R)-3-Hydroxydodecanoyl-[acyl-carrier protein] + NADP+  (cytosol)
   Genes: WP_028452127.1 or WP_051279248.1

18. 3-hydroxyacyl-[acyl-carrier-protein] dehydratase (n-C12:0), EC 4.2.1.59
   (R)-3-Hydroxydodecanoyl-[acyl-carrier protein] -> H2O + Trans-Dodec-2-enoyl-[acyl-carrier protein]  (cytosol)
   Genes: WP_028451197.1

19. Enoyl-[acyl-carrier-protein] reductase (NADH) (n-C12:0), EC 2.3.1.-
   H+ + NADH + Trans-Dodec-2-enoyl-[acyl-carrier protein] -> Dodecanoyl-ACP (n-C12:0ACP) + NAD+  (cytosol)
   Genes: WP_028452887.1 or WP_028453425.1

20. 3-oxoacyl-[acyl-carrier-protein] synthase (n-C14:0), EC 2.3.1.86
   Dodecanoyl-ACP (n-C12:0ACP) + H+ + Malonyl-[acyl-carrier protein] -> 3-Oxotetradecanoyl-[acyl-carrier protein] + Acyl carrier protein + CO2  (cytosol)
   Genes: WP_028452125.1

21. 3-oxoacyl-[acyl-carrier-protein] reductase (n-C14:0), EC 2.3.1.86
   3-Oxotetradecanoyl-[acyl-carrier protein] + H+ + NADPH <-> (R)-3-Hydroxytetradecanoyl-[acyl-carrier protein] + NADP+  (cytosol)
   Genes: WP_028452127.1 or WP_051279248.1

22. 3-hydroxyacyl-[acyl-carrier-protein] dehydratase (n-C14:0), EC 4.2.1.59
   (R)-3-Hydroxytetradecanoyl-[acyl-carrier protein] -> H2O + Trans-Tetradec-2-enoyl-[acyl-carrier protein]  (cytosol)
   Genes: WP_028451197.1

23. Enoyl-[acyl-carrier-protein] reductase (NADH) (n-C14:0), EC 2.3.1.-
   H+ + NADH + Trans-Tetradec-2-enoyl-[acyl-carrier protein] -> Myristoyl-ACP (n-C14:0ACP) + NAD+  (cytosol)
   Genes: WP_028452887.1 or WP_028453425.1

24. 3-oxoacyl-[acyl-carrier-protein] synthase (n-C16:0), EC 2.3.1.86
   H+ + Malonyl-[acyl-carrier protein] + Myristoyl-ACP (n-C14:0ACP) -> 3-Oxohexadecanoyl-[acyl-carrier protein] + Acyl carrier protein + CO2  (cytosol)
   Genes: WP_028452125.1

25. 3-oxoacyl-[acyl-carrier-protein] reductase (n-C16:0), EC 2.3.1.86
   3-Oxohexadecanoyl-[acyl-carrier protein] + H+ + NADPH <-> R-3-hydroxypalmitoyl-[acyl-carrier protein] + NADP+  (cytosol)
   Genes: WP_028452127.1 or WP_051279248.1

26. 3-hydroxyacyl-[acyl-carrier-protein] dehydratase (n-C16:0), EC 4.2.1.59
   R-3-hydroxypalmitoyl-[acyl-carrier protein] -> H2O + Trans-Hexadec-2-enoyl-[acyl-carrier protein]  (cytosol)
   Genes: WP_028451197.1

27. Enoyl-[acyl-carrier-protein] reductase (NADH) (n-C16:0), EC 1.3.1.9
   H+ + NADH + Trans-Hexadec-2-enoyl-[acyl-carrier protein] -> NAD+ + Palmitoyl-ACP (n-C16:0ACP)  (cytosol)
   Genes: WP_028452887.1 or WP_028453425.1

28. 3-oxoacyl-[acyl-carrier-protein] synthase (n-C18:0), EC 2.3.1.41
   H+ + Malonyl-[acyl-carrier protein] + Palmitoyl-ACP (n-C16:0ACP) -> 3-Oxooctadecanoyl-[acyl-carrier protein] + Acyl carrier protein + CO2  (cytosol)
   Genes: WP_028452125.1

29. 3-oxoacyl-[acyl-carrier-protein] reductase (n-C18:0), EC 1.1.1.100
   3-Oxooctadecanoyl-[acyl-carrier protein] + H+ + NADPH <-> (R)-3-Hydroxyoctadecanoyl-[acyl-carrier protein] + NADP+  (cytosol)
   Genes: WP_028452127.1 or WP_051279248.1

30. 3-hydroxyacyl-[acyl-carrier-protein] dehydratase (n-C18:0), EC 4.2.1.61
   (R)-3-Hydroxyoctadecanoyl-[acyl-carrier protein] -> H2O + Trans-octadec-2-enoyl-[acyl-carrier protein]  (cytosol)
   Genes: WP_028451197.1

31. Enoyl-[acyl-carrier-protein] reductase (NADH) (n-C18:0), EC 1.3.1.9
   H+ + NADH + Trans-octadec-2-enoyl-[acyl-carrier protein] -> NAD+ + Octadecanoyl-ACP (n-C18:0ACP)  (cytosol)
   Genes: WP_028452887.1 or WP_028453425.1

32. Enoyl-[acyl-carrier-protein] reductase (NADPH) (n-C18:0), EC 1.3.1.10
   H+ + NADPH + Trans-octadec-2-enoyl-[acyl-carrier protein] -> NADP+ + Octadecanoyl-ACP (n-C18:0ACP)  (cytosol)
   Genes: WP_028452887.1 or WP_028453425.1

33. Acyl-[acyl-carrier-protein] synthetase (n-C14:0), EC 6.2.1.20
   Acyl carrier protein + ATP + Tetradecanoate (n-C14:0) -> AMP + Myristoyl-ACP (n-C14:0ACP) + Diphosphate  (cytosol)
   Genes: WP_028451382.1 or WP_028453406.1 or (WP_028452126.1 and WP_028453406.1)

34. Acyl-[acyl-carrier-protein] synthetase  (n-C14:1), EC 6.2.1.20
   Acyl carrier protein + ATP + Tetradecenoate (n-C14:1) -> AMP + Diphosphate + Cis-tetradec-7-enoyl-[acyl-carrier protein] (n-C14:1)  (cytosol)
   Genes: WP_028451382.1 or WP_028453406.1 or (WP_028452126.1 and WP_028453406.1)

35. 3-oxoacyl-[acyl-carrier-protein] synthase (n-C16:1), EC 2.3.1.41
   H+ + Malonyl-[acyl-carrier protein] + Cis-tetradec-7-enoyl-[acyl-carrier protein] (n-C14:1) -> 3-oxo-cis-palm-9-eoyl-[acyl-carrier protein] + Acyl carrier protein + CO2  (cytosol)
   Genes: WP_028452125.1

36. 3-oxoacyl-[acyl-carrier-protein] reductase (n-C16:1), EC 1.1.1.100
   3-oxo-cis-palm-9-eoyl-[acyl-carrier protein] + H+ + NADPH -> (R)-3-hydroxy-cis-palm-9-eoyl-[acyl-carrier protein] + NADP+  (cytosol)
   Genes: WP_028452127.1 or WP_051279248.1

37. 3-hydroxyacyl-[acyl-carrier-protein] dehydratase (n-C16:1), EC 4.2.1.61
   (R)-3-hydroxy-cis-palm-9-eoyl-[acyl-carrier protein] -> H2O + Trans-3-cis-9-palmitoleoyl-[acyl-carrier protein]  (cytosol)
   Genes: WP_028451197.1

38. Enoyl-[acyl-carrier-protein] reductase (NADH) (n-C16:1), EC 1.3.1.9
   H+ + NADH + Trans-3-cis-9-palmitoleoyl-[acyl-carrier protein] -> Cis-hexadec-9-enoyl-[acyl-carrier protein] (n-C16:1) + NAD+  (cytosol)
   Genes: WP_028452887.1 or WP_028453425.1

39. 3-oxoacyl-[acyl-carrier-protein] synthase (n-C18:1), EC 2.3.1.179
   H+ + Cis-hexadec-9-enoyl-[acyl-carrier protein] (n-C16:1) + Malonyl-[acyl-carrier protein] -> 3-oxo-cis-vacc-11-enoyl-[acyl-carrier protein] + Acyl carrier protein + CO2  (cytosol)
   Genes: WP_028452125.1

40. 3-oxoacyl-[acyl-carrier-protein] reductase (n-C18:1), EC 1.1.1.100
   3-oxo-cis-vacc-11-enoyl-[acyl-carrier protein] + H+ + NADPH -> (R)-3-hydroxy-cis-vacc-11-enoyl-[acyl-carrier protein] + NADP+  (cytosol)
   Genes: WP_028452127.1 or WP_051279248.1

41. 3-hydroxyacyl-[acyl-carrier-protein] dehydratase (n-C18:1), EC 4.2.1.61
   (R)-3-hydroxy-cis-vacc-11-enoyl-[acyl-carrier protein] -> H2O + Trans-3-cis-11-vacceoyl-[acyl-carrier protein]  (cytosol)
   Genes: WP_028451197.1

42. Enoyl-[acyl-carrier-protein] reductase (NADH) (n-C18:1), EC 1.3.1.9
   H+ + NADH + Trans-3-cis-11-vacceoyl-[acyl-carrier protein] -> NAD+ + Cis-octadec-11-enoyl-[acyl-carrier protein] (n-C18:1)  (cytosol)
   Genes: WP_028452887.1 or WP_028453425.1

43. Enoyl-[acyl-carrier-protein] reductase (NADPH) (n-C18:1), EC 1.3.1.10
   H+ + NADPH + Trans-3-cis-11-vacceoyl-[acyl-carrier protein] -> NADP+ + Cis-octadec-11-enoyl-[acyl-carrier protein] (n-C18:1)  (cytosol)
   Genes: WP_028452887.1 or WP_028453425.1

44. Acyl-[acyl-carrier-protein] synthetase  (n-C16:0), EC 6.2.1.20
   Acyl carrier protein + ATP + Hexadecanoate (n-C16:0) -> AMP + Palmitoyl-ACP (n-C16:0ACP) + Diphosphate  (cytosol)
   Genes: WP_028451382.1 or WP_028453406.1 or (WP_028452126.1 and WP_028453406.1)

45. Acyl-[acyl-carrier-protein] synthetase  (n-C16:1)
   Acyl carrier protein + ATP + Hexadecenoate (n-C16:1) -> AMP + Cis-hexadec-9-enoyl-[acyl-carrier protein] (n-C16:1) + Diphosphate  (cytosol)
   Genes: WP_028451382.1 or WP_028453406.1 or (WP_028452126.1 and WP_028453406.1)

46. Acyl-[acyl-carrier-protein] synthetase  (n-C18:1)
   Acyl carrier protein + ATP + Octadecenoate (n-C18:1) -> AMP + Cis-octadec-11-enoyl-[acyl-carrier protein] (n-C18:1) + Diphosphate  (cytosol)
   Genes: WP_028451382.1 or WP_028453406.1 or (WP_028452126.1 and WP_028453406.1)

47. Acyl-[acyl-carrier-protein] synthetase  (n-C18:0), EC 6.2.1.20
   Acyl carrier protein + ATP + Octadecanoate (n-C18:0) -> AMP + Octadecanoyl-ACP (n-C18:0ACP) + Diphosphate  (cytosol)
   Genes: WP_028451382.1 or (WP_028452126.1 and WP_028453406.1)

48. Acyl-[acyl-carrier-protein] synthetase  (n-C12:0), EC 6.2.1.
   Acyl carrier protein + ATP + Dodecanoate (n-C12:0) -> AMP + Dodecanoyl-ACP (n-C12:0ACP) + Diphosphate  (cytosol)
   Genes: WP_028451382.1 or (WP_028452126.1 and WP_028453406.1)

49. Acyl-[acyl-carrier-protein] synthetase  (n-C10:0), EC 6.2.1.20
   Acyl carrier protein + ATP + Decanoate (n-C10:0) -> AMP + Decanoyl-ACP (n-C10:0ACP) + Diphosphate  (cytosol)
   Genes: WP_028451382.1 or (WP_028452126.1 and WP_028453406.1)

50. Fatty-acyl-ACP hydrolase, EC 3.1.2.21
   Decanoyl-ACP (n-C10:0ACP) + H2O -> Acyl carrier protein + Decanoate (n-C10:0) + H+  (cytosol)

51. Acyl-[acyl-carrier-protein] synthetase  (n-C8:0), EC 6.2.1.
   Acyl carrier protein + ATP + Octanoate (n-C8:0) -> AMP + Octanoyl-ACP (n-C8:0ACP) + Diphosphate  (cytosol)
   Genes: WP_028451382.1 or (WP_028452126.1 and WP_028453406.1)

52. Fatty-acyl-ACP hydrolase, EC 3.1.2.21
   H2O + Octanoyl-ACP (n-C8:0ACP) -> Acyl carrier protein + H+ + Octanoate (n-C8:0)  (cytosol)

53. Enoyl-[acyl-carrier-protein] reductase (NADPH) (n-C16:1), EC 1.3.1.10
   H+ + NADPH + Trans-3-cis-9-palmitoleoyl-[acyl-carrier protein] -> Cis-hexadec-9-enoyl-[acyl-carrier protein] (n-C16:1) + NADP+  (cytosol)
   Genes: WP_028452887.1 or WP_028453425.1

54. Enoyl-[acyl-carrier-protein] reductase (NADPH) (n-C16:0), EC 1.3.1.10
   H+ + NADPH + Trans-Hexadec-2-enoyl-[acyl-carrier protein] -> NADP+ + Palmitoyl-ACP (n-C16:0ACP)  (cytosol)
   Genes: WP_028452887.1 or WP_028453425.1

55. Enoyl-[acyl-carrier-protein] reductase (NADPH) (n-C14:0), EC 2.3.1.86
   H+ + NADPH + Trans-Tetradec-2-enoyl-[acyl-carrier protein] -> Myristoyl-ACP (n-C14:0ACP) + NADP+  (cytosol)
   Genes: WP_028452887.1 or WP_028453425.1

56. Enoyl-[acyl-carrier-protein] reductase (NADPH) (n-C12:0), EC 2.3.1.86
   H+ + NADPH + Trans-Dodec-2-enoyl-[acyl-carrier protein] -> Dodecanoyl-ACP (n-C12:0ACP) + NADP+  (cytosol)
   Genes: WP_028452887.1 or WP_028453425.1

57. Enoyl-[acyl-carrier-protein] reductase (NADPH) (n-C10:0), EC 2.3.1.86
   H+ + NADPH + Trans-Dec-2-enoyl-[acyl-carrier protein] -> Decanoyl-ACP (n-C10:0ACP) + NADP+  (cytosol)
   Genes: WP_028452887.1 or WP_028453425.1

58. Trans-2-decenoyl-ACP isomerase
   Trans-Dec-2-enoyl-[acyl-carrier protein] <-> Cis-dec-3-enoyl-[acyl-carrier protein] (n-C10:1)  (cytosol)

59. 3-oxoacyl-[acyl-carrier-protein] synthase (n-C12:1), EC 2.3.1.41
   Cis-dec-3-enoyl-[acyl-carrier protein] (n-C10:1) + H+ + Malonyl-[acyl-carrier protein] -> 3-oxo-cis-dodec-5-enoyl-[acyl-carrier protein] + Acyl carrier protein + CO2  (cytosol)
   Genes: WP_028452125.1

60. 3-oxoacyl-[acyl-carrier-protein] reductase (n-C12:1), EC 1.1.1.100
   3-oxo-cis-dodec-5-enoyl-[acyl-carrier protein] + H+ + NADPH -> (R)-3-hydroxy-cis-dodec-5-enoyl-[acyl-carrier protein] + NADP+  (cytosol)
   Genes: WP_028452127.1 or WP_051279248.1

61. 3-hydroxyacyl-[acyl-carrier-protein] dehydratase (n-C12:1), EC 4.2.1.61
   (R)-3-hydroxy-cis-dodec-5-enoyl-[acyl-carrier protein] -> H2O + Trans-3-cis-5-dodecenoyl-[acyl-carrier protein]  (cytosol)
   Genes: WP_028451197.1

62. Enoyl-[acyl-carrier-protein] reductase (NADH) (n-C12:1), EC 1.3.1.9
   H+ + NADH + Trans-3-cis-5-dodecenoyl-[acyl-carrier protein] -> Cis-dodec-5-enoyl-[acyl-carrier protein] (n-C12:1) + NAD+  (cytosol)
   Genes: WP_028452887.1 or WP_028453425.1

63. 3-oxoacyl-[acyl-carrier-protein] synthase (n-C14:1), EC 2.3.1.41
   Cis-dodec-5-enoyl-[acyl-carrier protein] (n-C12:1) + H+ + Malonyl-[acyl-carrier protein] -> 3-oxo-cis-myristol-7-eoyl-[acyl-carrier protein] + Acyl carrier protein + CO2  (cytosol)
   Genes: WP_028452125.1

64. 3-oxoacyl-[acyl-carrier-protein] reductase (n-C14:1), EC 1.1.1.100
   3-oxo-cis-myristol-7-eoyl-[acyl-carrier protein] + H+ + NADPH -> (R)-3-hydroxy-cis-myristol-7-eoyl-[acyl-carrier protein] + NADP+  (cytosol)
   Genes: WP_028452127.1 or WP_051279248.1

65. 3-hydroxyacyl-[acyl-carrier-protein] dehydratase (n-C14:1), EC 4.2.1.61
   (R)-3-hydroxy-cis-myristol-7-eoyl-[acyl-carrier protein] -> H2O + Trans-3-cis-7-myristoleoyl-[acyl-carrier protein]  (cytosol)
   Genes: WP_028451197.1

66. Enoyl-[acyl-carrier-protein] reductase (NADH) (n-C14:1), EC 1.3.1.9
   H+ + NADH + Trans-3-cis-7-myristoleoyl-[acyl-carrier protein] -> NAD+ + Cis-tetradec-7-enoyl-[acyl-carrier protein] (n-C14:1)  (cytosol)
   Genes: WP_028452887.1 or WP_028453425.1

67. Enoyl-[acyl-carrier-protein] reductase (NADPH) (n-C14:1), EC 1.3.1.10
   H+ + NADPH + Trans-3-cis-7-myristoleoyl-[acyl-carrier protein] -> NADP+ + Cis-tetradec-7-enoyl-[acyl-carrier protein] (n-C14:1)  (cytosol)
   Genes: WP_028452887.1 or WP_028453425.1

68. Enoyl-[acyl-carrier-protein] reductase (NADPH) (n-C12:1), EC 1.3.1.10
   H+ + NADPH + Trans-3-cis-5-dodecenoyl-[acyl-carrier protein] -> Cis-dodec-5-enoyl-[acyl-carrier protein] (n-C12:1) + NADP+  (cytosol)
   Genes: WP_028452887.1 or WP_028453425.1

69. Enoyl-[acyl-carrier-protein] reductase (NADPH) (n-C8:0), EC 2.3.1.86
   H+ + NADPH + Trans-Oct-2-enoyl-[acyl-carrier protein] -> NADP+ + Octanoyl-ACP (n-C8:0ACP)  (cytosol)
   Genes: WP_028452887.1 or WP_028453425.1

70. Enoyl-[acyl-carrier-protein] reductase (NADPH) (n-C6:0), EC 2.3.1.86
   H+ + NADPH + Trans-Hex-2-enoyl-[acyl-carrier protein] -> Hexanoyl-ACP (n-C6:0ACP) + NADP+  (cytosol)
   Genes: WP_028452887.1 or WP_028453425.1

71. Enoyl-[acyl-carrier-protein] reductase (NADPH) (n-C4:0), EC 2.3.1.86
   But-2-enoyl-[acyl-carrier protein] + H+ + NADPH -> Butyryl-ACP (n-C4:0ACP) + NADP+  (cytosol)
   Genes: WP_028452887.1 or WP_028453425.1

72. D-alanine-D-alanine ligase (reversible), EC 6.3.2.4
   2 D-Alanine + ATP <-> ADP + D-Alanyl-D-alanine + H+ + Phosphate  (cytosol)
   Genes: WP_028451758.1

73. UDP-N-acetylmuramoyl-L-alanyl-D-glutamyl-meso-2,6-diaminopimeloyl-D-alanyl-D-alanine synthetase, EC 6.3.2.10
   D-Alanyl-D-alanine + ATP + UDP-N-acetylmuramoyl-L-alanyl-D-gamma-glutamyl-meso-2,6-diaminopimelate -> ADP + H+ + Phosphate + UDP-N-acetylmuramoyl-L-alanyl-D-glutamyl-meso-2,6-diaminopimeloyl-D-alanyl-D-alanine  (cytosol)
   Genes: WP_028451764.1

74. Phospho-N-acetylmuramoyl-pentapeptide-transferase (meso-2,6-diaminopimelate), EC 2.7.8.13
   Undecaprenyl phosphate + UDP-N-acetylmuramoyl-L-alanyl-D-glutamyl-meso-2,6-diaminopimeloyl-D-alanyl-D-alanine -> Undecaprenyl-diphospho-N-acetylmuramoyl-L-alanyl-D-glutamyl-meso-2,6-diaminopimeloyl-D-alanyl-D-alanine + UMP  (cytosol)
   Genes: WP_028451763.1

75. UDP-N-acetylglucosamine-N-acetylmuramyl-(pentapeptide)pyrophosphoryl-undecaprenol N-acetylglucosamine transferase, EC 2.4.1.227
   UDP-N-acetyl-D-glucosamine + Undecaprenyl-diphospho-N-acetylmuramoyl-L-alanyl-D-glutamyl-meso-2,6-diaminopimeloyl-D-alanyl-D-alanine -> H+ + Undecaprenyl-diphospho-N-acetylmuramoyl-(N-acetylglucosamine)-L-ala-D-glu-meso-2,6-diaminopimeloyl-D-ala-D-ala + UDP  (cytosol)
   Genes: WP_028451506.1 or WP_051278939.1

76. Fatty-acid-CoA ligase (tetradecanoate transport via vectoral Co-A coupling)
   ATP [cytosol] + CoA [cytosol] + H+ [periplasm] + Tetradecanoate (n-C14:0) [periplasm] -> AMP [cytosol] + H+ [cytosol] + Diphosphate [cytosol] + Tetradecanoyl-CoA (n-C14:0CoA) [cytosol]

77. Fatty-acid-CoA thioesterase (tetradecanoate), EC 3.1.2.2
   H2O + Tetradecanoyl-CoA (n-C14:0CoA) -> CoA + H+ + Tetradecanoate (n-C14:0)  (cytosol)
   Genes: WP_028452167.1

78. Fatty-acid-CoA ligase (tetradecenoate transport via vectoral Co-A coupling)
   ATP [cytosol] + CoA [cytosol] + H+ [periplasm] + Tetradecenoate (n-C14:1) [periplasm] -> AMP [cytosol] + H+ [cytosol] + Diphosphate [cytosol] + Tetradecenoyl-CoA (n-C14:1CoA) [cytosol]

79. Fatty-acid-CoA ligase (hexadecanoate transport via vectoral Co-A coupling)
   ATP [cytosol] + CoA [cytosol] + H+ [periplasm] + Hexadecanoate (n-C16:0) [periplasm] -> AMP [cytosol] + H+ [cytosol] + Palmitoyl-CoA (n-C16:0CoA) [cytosol] + Diphosphate [cytosol]

80. Fatty-acid-CoA thioesterase (hexadecanoate), EC 3.1.2.22
   H2O + Palmitoyl-CoA (n-C16:0CoA) -> CoA + H+ + Hexadecanoate (n-C16:0)  (cytosol)
   Genes: WP_028452167.1

81. Fatty-acid-CoA ligase (hexadecenoate transport via vectoral Co-A coupling)
   ATP [cytosol] + CoA [cytosol] + H+ [periplasm] + Hexadecenoate (n-C16:1) [periplasm] -> AMP [cytosol] + H+ [cytosol] + Hexadecenoyl-CoA (n-C16:1CoA) [cytosol] + Diphosphate [cytosol]

82. Fatty-acid-CoA thioesterase (hexadecenoate)
   H2O + Hexadecenoyl-CoA (n-C16:1CoA) -> CoA + H+ + Hexadecenoate (n-C16:1)  (cytosol)
   Genes: WP_028452167.1

83. Glucosamine-1-phosphate N-acetyltransferase, EC 2.3.1.157
   Acetyl-CoA + D-Glucosamine 1-phosphate -> N-Acetyl-D-glucosamine 1-phosphate + CoA + H+  (cytosol)
   Genes: WP_034639566.1

84. UDP-N-acetylglucosamine diphosphorylase, EC 2.7.7.23
   N-Acetyl-D-glucosamine 1-phosphate + H+ + UTP -> Diphosphate + UDP-N-acetyl-D-glucosamine  (cytosol)
   Genes: WP_034639566.1

85. UDP-N-acetylglucosamine 1-carboxyvinyltransferase, EC 2.5.1.7
   Phosphoenolpyruvate + UDP-N-acetyl-D-glucosamine -> Phosphate + UDP-N-acetyl-3-O-(1-carboxyvinyl)-D-glucosamine  (cytosol)
   Genes: WP_028452592.1

86. UDP-N-acetylenolpyruvoylglucosamine reductase, EC 1.3.1.98
   H+ + NADPH + UDP-N-acetyl-3-O-(1-carboxyvinyl)-D-glucosamine -> NADP+ + UDP-N-acetylmuramate  (cytosol)
   Genes: WP_028453489.1

87. UDP-N-acetylmuramoyl-L-alanine synthetase, EC 6.3.2.8
   L-Alanine + ATP + UDP-N-acetylmuramate -> ADP + H+ + Phosphate + UDP-N-acetylmuramoyl-L-alanine  (cytosol)
   Genes: WP_028451759.1

88. UDP-N-acetylmuramoyl-L-alanyl-D-glutamate synthetase, EC 6.3.2.9
   ATP + D-Glutamate + UDP-N-acetylmuramoyl-L-alanine -> ADP + H+ + Phosphate + UDP-N-acetylmuramoyl-L-alanyl-D-glutamate  (cytosol)
   Genes: WP_028451762.1

89. UDP-N-acetylmuramoyl-L-alanyl-D-glutamyl-meso-2,6-diaminopimelate synthetase, EC 6.3.2.13
   Meso-2,6-Diaminoheptanedioate + ATP + UDP-N-acetylmuramoyl-L-alanyl-D-glutamate -> ADP + H+ + Phosphate + UDP-N-acetylmuramoyl-L-alanyl-D-gamma-glutamyl-meso-2,6-diaminopimelate  (cytosol)
   Genes: WP_028451765.1

90. Glucose-1-phosphate thymidylyltransferase, EC 2.7.7.24
   DTTP + D-Glucose 1-phosphate + H+ -> DTDPglucose + Diphosphate  (cytosol)
   Genes: WP_028452873.1 or WP_051279108.1

91. DTDPglucose 4,6-dehydratase, EC 4.2.1.46
   DTDPglucose -> DTDP-4-dehydro-6-deoxy-D-glucose + H2O  (cytosol)
   Genes: WP_028451363.1 or WP_028452871.1

92. DTDP-4-dehydrorhamnose 3,5-epimerase, EC 5.1.3.13
   DTDP-4-dehydro-6-deoxy-D-glucose -> DTDP-4-dehydro-6-deoxy-L-mannose  (cytosol)
   Genes: WP_028452874.1

93. DTDP-4-dehydrorhamnose reductase, EC 1.1.1.133
   DTDP-4-dehydro-6-deoxy-L-mannose + H+ + NADPH -> DTDP-L-rhamnose + NADP+  (cytosol)
   Genes: WP_028452872.1

94. UTP-glucose-1-phosphate uridylyltransferase (irreversible), EC 2.7.7.9
   D-Glucose 1-phosphate + H+ + UTP -> Diphosphate + UDPglucose  (cytosol)
   Genes: WP_028451364.1

95. UDPglucose 6-dehydrogenase, EC 1.1.1.22
   H2O + 2 NAD+ + UDPglucose -> 3 H+ + 2 NADH + UDP-D-glucuronate  (cytosol)
   Genes: WP_028452432.1

96. Glutamine-fructose-6-phosphate transaminase, EC 2.6.1.16
   D-Fructose 6-phosphate + L-Glutamine -> D-Glucosamine 6-phosphate + L-Glutamate  (cytosol)
   Genes: WP_028452216.1

97. Phosphoglucosamine mutase, EC 5.4.2.10
   D-Glucosamine 1-phosphate <-> D-Glucosamine 6-phosphate  (cytosol)
   Genes: WP_028453123.1

98. Glutamate racemase, EC 5.1.1.3
   D-Glutamate <-> L-Glutamate  (cytosol)
   Genes: WP_028453694.1

99. Myo-inositol 1-phosphatase, EC 3.1.3.25
   H2O + 1D-myo-Inositol 1-phosphate -> Myo-Inositol + Phosphate  (cytosol)
   Genes: WP_028451968.1 or WP_028452456.1 or WP_028452877.1

100. Undecaprenyl-diphosphatase
   H2O + Undecaprenyl diphosphate -> H+ + Phosphate + Undecaprenyl phosphate  (cytosol)
   Genes: WP_028453620.1

101. Undecaprenyl phosphate 4-amino-4-deoxy L-arabinose synthase
   Undecaprenyl phosphate + Uridine 5''-diphospho-{beta}-4-deoxy-4-amino-L-arabinose -> Undecaprenyl phosphate-4-amino-4-deoxy-L-arabinose + UDP  (cytosol)
   Genes: WP_034640407.1

Subsystem: Cell Envelope Biosynthesis